Organism: Davidia involucrata
Source: MapMan bin assignment (PLAZA 5.0)

Genes assigned to this bin (2):
- Dinv35725
- Dinv37264

MapMan bin: Lipid metabolism > glycerolipid biosynthesis > diacylglycerol > phosphatidate phosphatase (LPP-gamma)
Identifier: 5.2.2.3
Parent bin: Lipid metabolism > glycerolipid biosynthesis > diacylglycerol
